A KEGG organism pathway
Organism: Sporosarcina sp. P33 (Prokaryotes > Bacteria > Bacilli > Sporosarcina)
Derived from the reference map by orthology, which does not show that the pathway is active here.

Reactions:
- 3-Oxo-OPC8-CoA => OPC6-CoA. OPC6-CoA + Acetyl-CoA <=> CoA + 3-Oxo-OPC8-CoA (R07891, EC 2.3.1.16). Catalysed by acetyl-CoA acyltransferase: SporoP33_03960.
- 3-Oxo-OPC6-CoA => OPC4-CoA. OPC4-CoA + Acetyl-CoA <=> CoA + 3-Oxo-OPC6-CoA (R07895, EC 2.3.1.16). Catalysed by acetyl-CoA acyltransferase: SporoP33_03960.
- 3-Oxo-OPC4-CoA => (+)-7-Isojasmonic acid CoA. (+)-7-Isojasmonic acid CoA + Acetyl-CoA <=> CoA + 3-Oxo-OPC4-CoA (R07899, EC 2.3.1.16). Catalysed by acetyl-CoA acyltransferase: SporoP33_03960.

This pathway is alpha-Linolenic acid metabolism - Sporosarcina sp. P33.
KEGG pathway spor00592
Class: Metabolism > Lipid metabolism
